Organism: Capsella rubella. PlantSEED functional roles with their genes and reactions; genes were assigned by protein similarity to curated Arabidopsis enzymes.

UTP--glucose-1-phosphate uridylyltransferase (EC 2.7.7.9)
  genes: Carubv10000883m, Carubv10013624m
  UTP + H+ + Glucose-1-phosphate <=> PPi + UDP-glucose
Enolase (EC 4.2.1.11)
  genes: Carubv10023125m, Carubv10017251m, Carubv10023223m
  2-Phospho-D-glycerate <=> H2O + Phosphoenolpyruvate
Pyruvate kinase (EC 2.7.1.40)
  genes: Carubv10012411m, Carubv10026256m, Carubv10022991m, Carubv10017008m, Carubv10013284m, Carubv10007746m, Carubv10026152m, Carubv10000751m, Carubv10015478m, Carubv10026251m
  ATP + Pyruvate <=> ADP + Phosphoenolpyruvate + H+
L-lactate dehydrogenase (EC 1.1.1.27)
  genes: Carubv10005141m
  NAD + L-Lactate <=> NADH + Pyruvate + H+
Pyruvate decarboxylase (EC 4.1.1.1)
  genes: Carubv10004406m, Carubv10027657m, Carubv10003893m
  Pyruvate + H+ => CO2 + Acetaldehyde
Alcohol dehydrogenase (EC 1.1.1.1)
  genes: Carubv10020694m, Carubv10005116m, Carubv10005127m, Carubv10023512m, Carubv10005093m, Carubv10005123m, Carubv10014030m, Carubv10006419m, Carubv10020473m
  NAD + Ethanol <=> NADH + H+ + Acetaldehyde
2,3-bisphosphoglycerate-dependent phosphoglycerate mutase (EC 5.4.2.11)
  genes: Carubv10021577m, Carubv10009571m
  2-Phospho-D-glycerate <=> 3-Phosphoglycerate
2,3-bisphosphoglycerate-independent phosphoglycerate mutase (EC 5.4.2.12)
  genes: Carubv10000688m, Carubv10008742m, Carubv10013289m
  2-Phospho-D-glycerate <=> 3-Phosphoglycerate
Phosphoglycerate kinase (EC 2.7.2.3)
  genes: Carubv10013582m, Carubv10020404m
  ATP + 3-Phosphoglycerate <=> ADP + 1,3-Bisphospho-D-glycerate
NAD-dependent glyceraldehyde-3-phosphate dehydrogenase (EC 1.2.1.12)
  genes: Carubv10020208m, Carubv10009662m, Carubv10009227m, Carubv10013953m, Carubv10009349m, Carubv10017390m, Carubv10009127m
  NAD + Phosphate + Glyceraldehyde3-phosphate <=> NADH + H+ + 1,3-Bisphospho-D-glycerate
Hexokinase (EC 2.7.1.1)
  genes: Carubv10013513m, Carubv10008936m, Carubv10006629m, Carubv10015630m
  ATP + beta-D-Glucose <=> ADP + H+ + beta-D-Glucose 6-phosphate
  ATP + MANNOSE <=> ADP + H+ + D-mannose-6-phosphate
  ATP + alpha-D-Galactose <=> ADP + H+ + D-Galactose 1-phosphate
  ATP + alpha-D-Glucose <=> ADP + H+ + alpha-D-Glucose 6-phosphate
  ATP + beta-D-Fructose <=> ADP + H+ + beta-D-Fructose 6-phosphate
Glucose-6-phosphate isomerase (EC 5.3.1.9)
  genes: Carubv10004391m, Carubv10028158m
  beta-D-Glucose 6-phosphate <=> D-fructose-6-phosphate
  alpha-D-Glucose 6-phosphate <=> beta-D-Fructose 6-phosphate
Fructose-bisphosphate aldolase class I (EC 4.1.2.13)
  genes: Carubv10004972m, Carubv10017417m, Carubv10023257m, Carubv10005122m, Carubv10023504m, Carubv10017399m, Carubv10006772m, Carubv10001255m
  beta-D-Fructose 1,6-bisphosphate <=> Glycerone-phosphate + Glyceraldehyde3-phosphate
  Sedoheptulose 1,7-bisphosphate <=> Glycerone-phosphate + D-Erythrose4-phosphate
Triosephosphate isomerase (EC 5.3.1.1)
  genes: Carubv10023671m, Carubv10017891m
  Glyceraldehyde3-phosphate <=> Glycerone-phosphate
Phosphoglucomutase (EC 5.4.2.2)
  genes: Carubv10021333m, Carubv10008678m, Carubv10028132m
  Glucose-1-phosphate <=> alpha-D-Glucose 6-phosphate
Sugar-terminal-phosphatase (EC 3.1.3.9/ EC 3.1.3.58)
  genes: Carubv10023919m, Carubv10024811m
  H2O + alpha-D-Glucose 6-phosphate => Phosphate + alpha-D-Glucose
Sucrose-phosphate synthase (EC 2.4.1.14)
  genes: Carubv10008160m, Carubv10000113m, Carubv10000112m
  UDP-glucose + beta-D-Fructose 6-phosphate <=> UDP + H+ + 6-Phosphosucrose
Sucrose-phosphate phosphatase (EC 3.1.3.24)
  genes: Carubv10009241m, Carubv10023659m, Carubv10019050m, Carubv10017320m
  H2O + 6-Phosphosucrose => Phosphate + Sucrose
Sucrose alpha-glucosidase, alkaline/neutral invertase (EC 3.2.1.26)
  genes: Carubv10013138m, Carubv10015452m, Carubv10020003m, Carubv10000472m, Carubv10000493m, Carubv10012014m, Carubv10004468m, Carubv10021707m
  H2O + Sucrose => alpha-D-Glucose + beta-D-Fructose
Fructokinase (EC 2.7.1.4)
  genes: Carubv10026709m, Carubv10020459m, Carubv10018769m, Carubv10023630m, Carubv10012342m, Carubv10003144m
  ATP + beta-D-Fructose <=> ADP + H+ + beta-D-Fructose 6-phosphate
6-phosphofructokinase (EC 2.7.1.11)
  genes: Carubv10022950m, Carubv10017134m, Carubv10006594m, Carubv10004629m, Carubv10026356m, Carubv10026301m, Carubv10006975m
  ATP + beta-D-Fructose 6-phosphate <=> ADP + H+ + beta-D-Fructose 1,6-bisphosphate
Fructose-1,6-bisphosphatase, type I (EC 3.1.3.11)
  genes: Carubv10009668m, Carubv10017339m, Carubv10028519m
  H2O + beta-D-Fructose 1,6-bisphosphate <=> Phosphate + beta-D-Fructose 6-phosphate
Sucrose synthase (EC 2.4.1.13)
  genes: Carubv10000208m, Carubv10016702m, Carubv10019738m, Carubv10025867m, Carubv10006192m, Carubv10000249m
  UDP-glucose + beta-D-Fructose <=> UDP + H+ + Sucrose

PlantSEED subsystem: Sucrose metabolism.
Class: Carbohydrates
MetaCyc pathways covered: sucrose degradation II (sucrose synthase); pyruvate fermentation to lactate; glycolysis II (from fructose 6-phosphate); pyruvate fermentation to ethanol II; sucrose degradation III (sucrose invertase); sucrose biosynthesis I (from photosynthesis)